Pathway: Glyoxylate and dicarboxylate metabolism - Cavia porcellus (domestic guinea pig)
KEGG pathway cpoc00630
Organism: Cavia porcellus (domestic guinea pig) (Eukaryotes > Animals > Mammals > Rodents)
Derived from the reference map by orthology, which does not show that the pathway is active here.
Class: Metabolism > Carbohydrate metabolism

[Propanoyl-CoA metabolism, propanoyl-CoA => succinyl-CoA (module M00741, complete in this genome)]
1. Propanoyl-CoA => (S)-Methylmalonyl-CoA. ATP + Propanoyl-CoA + HCO3- <=> ADP + Orthophosphate + (S)-Methylmalonyl-CoA (R01859, EC 6.4.1.3). Catalysed by propionyl-CoA carboxylase alpha subunit: Pcca (100722933); propionyl-CoA carboxylase beta subunit: Pccb (100729570).
2. (S)-Methylmalonyl-CoA => (R)-Methylmalonyl-CoA. (R)-Methylmalonyl-CoA <=> (S)-Methylmalonyl-CoA (R02765, EC 5.1.99.1). Catalysed by methylmalonyl-CoA/ethylmalonyl-CoA epimerase: Mcee (100715623).
3. (R)-Methylmalonyl-CoA <=> Succinyl-CoA (R00833, EC 5.4.99.2). Catalysed by methylmalonyl-CoA mutase: Mmut (100728163).

[Photorespiration (module M00532, partly present)]
1. D-Ribulose 1,5-bisphosphate => 2-Phosphoglycolate + 3-Phospho-D-glycerate. Reaction R03140. No gene is listed for this step.
2. 2-Phosphoglycolate => Glycolate. 2-Phosphoglycolate + H2O <=> Glycolate + Orthophosphate (R01334, EC 3.1.3.18). Catalysed by phosphoglycolate phosphatase: Pgp (100733734).
3. Glycolate + Oxygen <=> Glyoxylate + Hydrogen peroxide (R00475, EC 1.1.3.15). Catalysed by (S)-2-hydroxy-acid oxidase: Hao1 (100732140).
4. Hydrogen peroxide => Oxygen. 2 Hydrogen peroxide <=> Oxygen + 2 H2O (R00009, EC 1.11.1.6). Catalysed by catalase: Cat (100135492).
5. From the product of step 3: Glyoxylate + L-Glutamate => 2-Oxoglutarate + Glycine. Glycine + 2-Oxoglutarate <=> Glyoxylate + L-Glutamate (R00372, EC 2.6.1.44). Catalysed by alanine-glyoxylate transaminase / (R)-3-amino-2-methylpropionate-pyruvate transaminase: Agxt2 (100714301); alanine-glyoxylate transaminase / serine-glyoxylate transaminase / serine-pyruvate transaminase: Agxt (100732498).
Alternative to step 5: Glyoxylate => Glycine. L-Alanine + Glyoxylate <=> Pyruvate + Glycine (R00369, EC 2.6.1.44). Catalysed by alanine-glyoxylate transaminase / (R)-3-amino-2-methylpropionate-pyruvate transaminase: Agxt2; alanine-glyoxylate transaminase / serine-glyoxylate transaminase / serine-pyruvate transaminase: Agxt.
6. Glycine => L-Serine. 5,10-Methylenetetrahydrofolate + Glycine + H2O <=> Tetrahydrofolate + L-Serine (R00945, EC 2.1.2.1). Catalysed by glycine hydroxymethyltransferase: Shmt2 (100725949), Shmt1 (100733584).
7. L-Serine + Glyoxylate <=> Hydroxypyruvate + Glycine (R00588, EC 2.6.1.45). Catalysed by alanine-glyoxylate transaminase / serine-glyoxylate transaminase / serine-pyruvate transaminase: Agxt.
8. Hydroxypyruvate => D-Glycerate. D-Glycerate + NAD+ <=> Hydroxypyruvate + NADH + H+ (R01388, EC 1.1.1.81). Catalysed by glyoxylate/hydroxypyruvate reductase: Grhpr (100713105). Alternatively: D-Glycerate + NADP+ <=> Hydroxypyruvate + NADPH + H+ (R01392, EC 1.1.1.79, 1.1.1.81). Catalysed by glyoxylate/hydroxypyruvate reductase: Grhpr.
9. D-Glycerate => 3-Phospho-D-glycerate. Reaction R01514. No gene is listed for this step.
10. From the product of step 7: Glycine => Ammonia. Glycine + Tetrahydrofolate + NAD+ <=> 5,10-Methylenetetrahydrofolate + Ammonia + CO2 + NADH + H+ (R01221, EC 1.4.1.27). Catalysed by glycine cleavage system P protein (glycine dehydrogenase): Gldc (100714862); dihydrolipoyl dehydrogenase: Dld (100721798); glycine cleavage system T protein (aminomethyltransferase): Amt (100729673); glycine cleavage system H protein: Gcsh (100721850).

[Glyoxylate cycle (module M00012, partly present)]
1. Acetyl-CoA + Oxaloacetate <=> Citrate. Citrate + CoA <=> Acetyl-CoA + H2O + Oxaloacetate (R00351, EC 2.3.3.1). Catalysed by citrate synthase: Cs (100720274).
2. Citrate <=> cis-Aconitate. Citrate <=> cis-Aconitate + H2O (R01325, EC 4.2.1.3). Catalysed by aconitate hydratase: Aco2 (100716169), Aco1 (100720793).
3. cis-Aconitate <=> Isocitrate. Isocitrate <=> cis-Aconitate + H2O (R01900, EC 4.2.1.3). Catalysed by aconitate hydratase: Aco2, Aco1.
4. Isocitrate => Glyoxylate. Reaction R00479. No gene is listed for this step.
5. Acetyl-CoA + Glyoxylate => (S)-Malate. Reaction R00472 or R00473 then R10612. No gene is listed for this step.
6. (S)-Malate <=> Oxaloacetate. (S)-Malate + NAD+ <=> Oxaloacetate + NADH + H+ (R00342, EC 1.1.1.37). Catalysed by malate dehydrogenase: Mdh1 (100734239); malate dehydrogenase: Mdh2 (100723643).

[Further reactions]
Acetyl-CoA => Acetoacetyl-CoA. 2 Acetyl-CoA <=> CoA + Acetoacetyl-CoA (R00238, EC 2.3.1.9). Catalysed by acetyl-CoA C-acetyltransferase: Acat2 (100714379), Acat1 (100717423).
(2S)-Ethylmalonyl-CoA <=> (2R)-Ethylmalonyl-CoA (R09979, EC 5.1.99.1). Catalysed by methylmalonyl-CoA/ethylmalonyl-CoA epimerase: Mcee.
Glycolate <=> Glyoxylate. Glycolate + NADP+ <=> Glyoxylate + NADPH + H+ (R00465, EC 1.1.1.79). Catalysed by glyoxylate/hydroxypyruvate reductase: Grhpr.
L-Glutamate => L-Glutamine. ATP + L-Glutamate + Ammonia <=> ADP + Orthophosphate + L-Glutamine (R00253, EC 6.3.1.2). Catalysed by glutamine synthetase: Glul (100715062).
Hydroxypyruvate <=> 2-Hydroxy-3-oxopropanoate (R01394, EC 5.3.1.22). Catalysed by hydroxypyruvate isomerase: Hyi (100719832).
D-Glycerate => 2-Phospho-D-glycerate. D-Glycerate + ATP <=> 2-Phospho-D-glycerate + ADP (R08572, EC 2.7.1.165). Catalysed by glycerate 2-kinase: Glyctk (100715727).
Acetate => Acetyl-CoA. ATP + Acetate + CoA <=> AMP + Diphosphate + Acetyl-CoA (R00235, EC 6.2.1.1). Catalysed by acetyl-CoA synthetase: Acss1 (100721003), Acss2 (100733496).
4-Hydroxy-2-oxoglutarate <=> Pyruvate + Glyoxylate (R00470, EC 4.1.3.16). Catalysed by 4-hydroxy-2-oxoglutarate aldolase: Hoga1 (100720763).
N-Formylderivatives => Formate. L-Formylkynurenine + H2O <=> Formate + L-Kynurenine (R01959, EC 3.5.1.9). Catalysed by arylformamidase: Afmid (100731086).

[Compounds on the reference map, across all species]
Oxygen; CO2; Ammonia; Pyruvate; Acetyl-CoA; L-Glutamate; 2-Oxoglutarate; Hydrogen peroxide; Acetate; Oxaloacetate; Glycine; Succinate; Glyoxylate; L-Aspartate; Formate; L-Glutamine; L-Serine; Succinyl-CoA; Propanoyl-CoA; Glycerone phosphate; Butanoyl-CoA; (S)-Malate; Citrate; Glycolate; Hydroxypyruvate; 3-Phospho-D-glycerate; Oxalate; D-Glycerate; Glycolaldehyde; Isocitrate; Oxalyl-CoA; Acetoacetyl-CoA; cis-Aconitate; meso-Tartaric acid; 2-Phospho-D-glycerate; (S)-Methylmalonyl-CoA; Formyl-CoA; Crotonoyl-CoA; Pentanoyl-CoA; (R,R)-Tartaric acid; Dihydroxyfumarate; 2-Phosphoglycolate; 4-Hydroxy-2-oxoglutarate; 2-Hydroxy-3-oxopropanoate; D-Ribulose 1,5-bisphosphate; (R)-Methylmalonyl-CoA; Ethylene glycol; Mesaconate; 3-Ethylmalate; 3-Oxalomalate; 3-Propylmalate; Formyl phosphate; 2-Hydroxy-3-oxoadipate; 2-Hydroxy-3-oxosuccinate; trans-2,3-Epoxysuccinate; (R)-3-Hydroxybutanoyl-CoA; L-threo-3-Methylaspartate; L-Malyl-CoA; Iminoaspartate; L-erythro-3-Methylmalyl-CoA; 2-Methylfumaryl-CoA; N-Formylderivatives; (2S)-Ethylmalonyl-CoA; (2S)-Methylsuccinyl-CoA; D-erythro-3-Hydroxyaspartate; (2R)-Ethylmalonyl-CoA; D-Ribulose 1-phosphate

[Modules complete in this genome]
Propanoyl-CoA metabolism, propanoyl-CoA => succinyl-CoA (M00741)
Glycine cleavage system (M00621)

[Related pathways]
Glycolysis / Gluconeogenesis; Citrate cycle (TCA cycle); Pentose phosphate pathway; Ascorbate and aldarate metabolism; Fatty acid degradation; Purine metabolism; Alanine, aspartate and glutamate metabolism; Glycine, serine and threonine metabolism; Cysteine and methionine metabolism; Pyruvate metabolism; Vitamin B6 metabolism; Nitrogen metabolism
